Organism: Pseudochrobactrum algeriensis, genome GCF_018436245.1 (Alphaproteobacteria); 8 of 12 orthologous groups of one pathway present.

- AtpA, FoF1-type ATP synthase, alpha subunit (COG0056; EC 7.1.2.2): KHQ09_RS15600 (WP_022709894.1, 509 aa)
- AtpD, FoF1-type ATP synthase, beta subunit (COG0055; EC 7.1.2.2): KHQ09_RS15590 (WP_213599175.1, 493 aa)
- AtpG, FoF1-type ATP synthase, gamma subunit (COG0224; EC 7.1.2.2): KHQ09_RS15595 (WP_022709895.1, 296 aa)
- AtpH, FoF1-type ATP synthase, delta subunit (COG0712; EC 7.1.2.2): KHQ09_RS15605 (WP_022709893.1, 186 aa)
- AtpC, FoF1-type ATP synthase, epsilon subunit (COG0355; EC 7.1.2.2): KHQ09_RS15585 (WP_022709897.1, 135 aa)
- AtpB, FoF1-type ATP synthase, membrane subunit a (COG0356; EC 7.1.2.2): KHQ09_RS05030 (WP_022711130.1, 250 aa), KHQ09_RS10490 (WP_022709414.1, 249 aa)
- AtpF, FoF1-type ATP synthase, membrane subunit b or b' (COG0711; EC 7.1.2.2): KHQ09_RS05040 (WP_213596769.1, 203 aa), KHQ09_RS05045 (WP_022711133.1, 159 aa)
- AtpZ, FoF1-type ATP synthase AtpZ/Atp1/AtpQ subunit, putative Ca2+/Mg2+ transporter (COG5336; EC 7.1.2.2): KHQ09_RS05025 (WP_028233679.1, 118 aa)
Not found in this genome: AtpE (COG0636), AtpI (COG3312), Atp1 (COG5756), AtpR (COG5757)

Pathway or system: FoF1-type ATP synthase.
